Abscisate biosynthesis in Nelumbo nucifera

Class: Plant hormone biosynthesis. Proteins placed by automatic annotation (unreviewed entries).

Member: zeaxanthin epoxidase (EC 1.14.15.21). Genes: LOC104606289 (A0A1U8ATE6), HUJ06_015604 (A0A822ZC64)
  all-trans-zeaxanthin + 4 reduced [2Fe-2S]-[ferredoxin] + 2 O2 + 4 H(+) = all-trans-violaxanthin + 4 oxidized [2Fe-2S]-[ferredoxin] + 2 H2O [RHEA:32443]
